RNA biosynthesis > RNA polymerase II-dependent transcription > RNA polymerase-II phosphorylation/dephosphorylation > group-I phosphatase
Triticum dicoccoides, MapMan bin assignment (PLAZA 5.0)

Identifier: 15.3.2.2
Parent bin: RNA biosynthesis > RNA polymerase II-dependent transcription > RNA polymerase-II phosphorylation/dephosphorylation

Genes assigned to this bin (6):
LOC119269642, LOC119277657, LOC119355782, LOC119364922, TRIDC6AG036300, TRIDC6BG043160
